TRNA-queuosine biosynthesis in Epilithonimonas mollis

Class: tRNA modification. Proteins placed by automatic annotation (unreviewed entries).

Member: tRNA-guanosine(34) preQ1 transglycosylase (EC 2.4.2.29). Genes: tgt (SAMN05444371_1656, A0A1M6R2Y6)
  7-aminomethyl-7-carbaguanine + guanosine(34) in tRNA = 7-aminomethyl-7-carbaguanosine(34) in tRNA + guanine [RHEA:24104]
Member: S-adenosylmethionine:tRNA ribosyltransferase-isomerase (EC 2.4.99.17). Genes: queA (SAMN05444371_2106, A0A1M6RWP3)
  7-aminomethyl-7-carbaguanosine(34) in tRNA + S-adenosyl-L-methionine = epoxyqueuosine(34) in tRNA + adenine + L-methionine + 2 H(+) [RHEA:32155]
Member: epoxyqueuosine reductase (EC 1.17.99.6). Genes: queG (SAMN05444371_0224, A0A1M6N6V1)
  epoxyqueuosine(34) in tRNA + AH2 = queuosine(34) in tRNA + A + H2O [RHEA:32159]
